One subsystem of KBase model GCF_000016785.1, a genome-scale metabolic model of Thermotoga petrophila RKU-1: 8 reactions and 6 genes.
The model file names no subsystems; reactions are grouped by the subsystem or pathway that their identifiers have in BiGG, VMH, KEGG or MetaCyc, so a group may be only a fragment of its pathway.

1. (S)-Lactate:ferricytochrome-c 2-oxidoreductase, EC 1.1.2.3
   2 Cytochrome c3+ + L-Lactate <-> Pyruvate + 2 H+ + 2 Cytochrome c2+  (cytosol)
   Genes: TPET_RS04750

2. ATP:pyruvate,phosphate phosphotransferase, EC 2.7.9.1
   ATP + Phosphate + Pyruvate <-> PPi + AMP + Phosphoenolpyruvate + 2 H+  (cytosol)
   Genes: TPET_RS03300

3. phosphate:oxaloacetate carboxy-lyase (adding phosphate;phosphoenolpyruvate-forming), EC 4.1.1.31
   H2O + CO2 + Phosphoenolpyruvate -> Phosphate + Oxaloacetate + H+  (cytosol)

4. oxaloacetate carboxy-lyase (pyruvate-forming), EC 1.1.1.38, 1.1.1.40, 4.1.1.112
   Oxaloacetate + H+ -> CO2 + Pyruvate  (cytosol)
   Genes: TPET_RS00235

5. Pyruvate Oxidase (2)
   H2O + 1.5 O2 + Phosphate + Pyruvate + H+ -> CO2 + 2 H2O2 + Acetylphosphate  (cytosol)

6. Acetyl phosphate phosphohydrolase, EC 3.6.1.7
   H2O + Acetylphosphate -> Phosphate + Acetate + H+  (cytosol)
   Genes: TPET_RS06265

7. (S)-Malate:NADP+ oxidoreductase(oxaloacetate-decarboxylating), EC 1.1.1.40
   NADP + L-Malate -> NADPH + CO2 + Pyruvate  (cytosol)
   Genes: TPET_RS01900

8. (R)-S-Lactoylglutathione hydrolase, EC 3.1.2.6
   H2O + (R)-S-Lactoylglutathione -> GSH + H+ + D-Lactate  (cytosol)
   Genes: TPET_RS04050

Genes: TPET_RS00235, TPET_RS04750, TPET_RS03300, TPET_RS06265, TPET_RS01900, TPET_RS04050

Subsystem: Pyruvate metabolism